Organism: Capsella rubella
Source: PlantRegMap (part 2 of 2)
Method: promoter scan with the factor's binding motif, no further support

Genes with the motif in their promoter, continued:
Carubv10014577m.g, Carubv10014580m.g, Carubv10014584m.g, Carubv10014599m.g, Carubv10014610m.g, Carubv10014628m.g, Carubv10014664m.g, Carubv10014673m.g, Carubv10014704m.g, Carubv10014707m.g, Carubv10014743m.g, Carubv10014764m.g, Carubv10014774m.g, Carubv10014791m.g, Carubv10014830m.g, Carubv10014831m.g, Carubv10014879m.g, Carubv10014902m.g, Carubv10014950m.g, Carubv10014951m.g, Carubv10014963m.g, Carubv10014982m.g, Carubv10014986m.g, Carubv10015089m.g, Carubv10015137m.g,
Carubv10015145m.g, Carubv10015146m.g, Carubv10015152m.g, Carubv10015166m.g, Carubv10015172m.g, Carubv10015215m.g, Carubv10015220m.g, Carubv10015224m.g, Carubv10015238m.g, Carubv10015242m.g, Carubv10015282m.g, Carubv10015330m.g, Carubv10015364m.g, Carubv10015470m.g, Carubv10015487m.g, Carubv10015508m.g, Carubv10015553m.g, Carubv10015584m.g, Carubv10015586m.g, Carubv10015599m.g, Carubv10015610m.g, Carubv10015661m.g, Carubv10015663m.g, Carubv10015675m.g, Carubv10015680m.g,
Carubv10015687m.g, Carubv10015692m.g, Carubv10015708m.g, Carubv10015745m.g, Carubv10015747m.g, Carubv10015768m.g, Carubv10015779m.g, Carubv10015786m.g, Carubv10015796m.g, Carubv10015802m.g, Carubv10015849m.g, Carubv10015852m.g, Carubv10015880m.g, Carubv10015906m.g, Carubv10015916m.g, Carubv10015930m.g, Carubv10015933m.g, Carubv10015957m.g, Carubv10015995m.g, Carubv10016055m.g, Carubv10016060m.g, Carubv10016086m.g, Carubv10016095m.g, Carubv10016126m.g, Carubv10016130m.g,
Carubv10016132m.g, Carubv10016162m.g, Carubv10016182m.g, Carubv10016184m.g, Carubv10016223m.g, Carubv10016238m.g, Carubv10016262m.g, Carubv10016266m.g, Carubv10016279m.g, Carubv10016283m.g, Carubv10016302m.g, Carubv10016307m.g, Carubv10016318m.g, Carubv10016351m.g, Carubv10016361m.g, Carubv10016369m.g, Carubv10016388m.g, Carubv10016396m.g, Carubv10016459m.g, Carubv10016469m.g, Carubv10016479m.g, Carubv10016480m.g, Carubv10016485m.g, Carubv10016495m.g, Carubv10016497m.g,
Carubv10016505m.g, Carubv10016533m.g, Carubv10016539m.g, Carubv10016571m.g, Carubv10016572m.g, Carubv10016575m.g, Carubv10016633m.g, Carubv10016639m.g, Carubv10016648m.g, Carubv10016673m.g, Carubv10016681m.g, Carubv10016713m.g, Carubv10016719m.g, Carubv10016735m.g, Carubv10016747m.g, Carubv10016769m.g, Carubv10016776m.g, Carubv10016790m.g, Carubv10016812m.g, Carubv10016822m.g, Carubv10016826m.g, Carubv10016840m.g, Carubv10016857m.g, Carubv10016874m.g, Carubv10016920m.g,
Carubv10016934m.g, Carubv10016966m.g, Carubv10016970m.g, Carubv10016972m.g, Carubv10016983m.g, Carubv10016994m.g, Carubv10016998m.g, Carubv10017058m.g, Carubv10017061m.g, Carubv10017072m.g, Carubv10017086m.g, Carubv10017089m.g, Carubv10017094m.g, Carubv10017159m.g, Carubv10017167m.g, Carubv10017216m.g, Carubv10017219m.g, Carubv10017228m.g, Carubv10017248m.g, Carubv10017269m.g, Carubv10017270m.g, Carubv10017276m.g, Carubv10017282m.g, Carubv10017291m.g, Carubv10017296m.g,
Carubv10017305m.g, Carubv10017328m.g, Carubv10017329m.g, Carubv10017351m.g, Carubv10017361m.g, Carubv10017371m.g, Carubv10017372m.g, Carubv10017379m.g, Carubv10017394m.g, Carubv10017404m.g, Carubv10017413m.g, Carubv10017414m.g, Carubv10017415m.g, Carubv10017419m.g, Carubv10017434m.g, Carubv10017435m.g, Carubv10017441m.g, Carubv10017462m.g, Carubv10017479m.g, Carubv10017480m.g, Carubv10017499m.g, Carubv10017517m.g, Carubv10017519m.g, Carubv10017554m.g, Carubv10017563m.g,
Carubv10017599m.g, Carubv10017618m.g, Carubv10017657m.g, Carubv10017660m.g, Carubv10017673m.g, Carubv10017681m.g, Carubv10017695m.g, Carubv10017698m.g, Carubv10017708m.g, Carubv10017710m.g, Carubv10017718m.g, Carubv10017755m.g, Carubv10017756m.g, Carubv10017759m.g, Carubv10017767m.g, Carubv10017776m.g, Carubv10017779m.g, Carubv10017799m.g, Carubv10017806m.g, Carubv10017846m.g, Carubv10017847m.g, Carubv10017861m.g, Carubv10017866m.g, Carubv10017912m.g, Carubv10017914m.g,
Carubv10017945m.g, Carubv10017946m.g, Carubv10017953m.g, Carubv10017962m.g, Carubv10017976m.g, Carubv10017979m.g, Carubv10018014m.g, Carubv10018038m.g, Carubv10018048m.g, Carubv10018075m.g, Carubv10018099m.g, Carubv10018123m.g, Carubv10018126m.g, Carubv10018128m.g, Carubv10018163m.g, Carubv10018171m.g, Carubv10018181m.g, Carubv10018208m.g, Carubv10018216m.g, Carubv10018244m.g, Carubv10018253m.g, Carubv10018259m.g, Carubv10018262m.g, Carubv10018311m.g, Carubv10018346m.g,
Carubv10018367m.g, Carubv10018380m.g, Carubv10018382m.g, Carubv10018407m.g, Carubv10018410m.g, Carubv10018414m.g, Carubv10018432m.g, Carubv10018438m.g, Carubv10018446m.g, Carubv10018458m.g, Carubv10018462m.g, Carubv10018481m.g, Carubv10018486m.g, Carubv10018505m.g, Carubv10018508m.g, Carubv10018521m.g, Carubv10018524m.g, Carubv10018541m.g, Carubv10018546m.g, Carubv10018547m.g, Carubv10018577m.g, Carubv10018600m.g, Carubv10018604m.g, Carubv10018616m.g, Carubv10018619m.g,
Carubv10018624m.g, Carubv10018629m.g, Carubv10018638m.g, Carubv10018653m.g, Carubv10018697m.g, Carubv10018718m.g, Carubv10018726m.g, Carubv10018744m.g, Carubv10018757m.g, Carubv10018766m.g, Carubv10018771m.g, Carubv10018800m.g, Carubv10018806m.g, Carubv10018855m.g, Carubv10018870m.g, Carubv10018900m.g, Carubv10018940m.g, Carubv10018942m.g, Carubv10018948m.g, Carubv10018963m.g, Carubv10018985m.g, Carubv10018992m.g, Carubv10018997m.g, Carubv10019021m.g, Carubv10019030m.g,
Carubv10019039m.g, Carubv10019041m.g, Carubv10019049m.g, Carubv10019050m.g, Carubv10019060m.g, Carubv10019068m.g, Carubv10019105m.g, Carubv10019133m.g, Carubv10019142m.g, Carubv10019166m.g, Carubv10019167m.g, Carubv10019171m.g, Carubv10019178m.g, Carubv10019195m.g, Carubv10019201m.g, Carubv10019204m.g, Carubv10019213m.g, Carubv10019233m.g, Carubv10019258m.g, Carubv10019266m.g, Carubv10019280m.g, Carubv10019293m.g, Carubv10019296m.g, Carubv10019312m.g, Carubv10019329m.g,
Carubv10019330m.g, Carubv10019332m.g, Carubv10019344m.g, Carubv10019357m.g, Carubv10019383m.g, Carubv10019385m.g, Carubv10019400m.g, Carubv10019401m.g, Carubv10019429m.g, Carubv10019469m.g, Carubv10019487m.g, Carubv10019502m.g, Carubv10019504m.g, Carubv10019512m.g, Carubv10019519m.g, Carubv10019530m.g, Carubv10019547m.g, Carubv10019557m.g, Carubv10019569m.g, Carubv10019586m.g, Carubv10019606m.g, Carubv10019623m.g, Carubv10019650m.g, Carubv10019655m.g, Carubv10019660m.g,
Carubv10019703m.g, Carubv10019728m.g, Carubv10019742m.g, Carubv10019753m.g, Carubv10019771m.g, Carubv10019781m.g, Carubv10019792m.g, Carubv10019796m.g, Carubv10019814m.g, Carubv10019858m.g, Carubv10019861m.g, Carubv10019863m.g, Carubv10019873m.g, Carubv10019884m.g, Carubv10019889m.g, Carubv10019912m.g, Carubv10019916m.g, Carubv10019917m.g, Carubv10019951m.g, Carubv10019970m.g, Carubv10019971m.g, Carubv10020005m.g, Carubv10020016m.g, Carubv10020038m.g, Carubv10020046m.g,
Carubv10020054m.g, Carubv10020064m.g, Carubv10020067m.g, Carubv10020071m.g, Carubv10020074m.g, Carubv10020086m.g, Carubv10020127m.g, Carubv10020132m.g, Carubv10020134m.g, Carubv10020139m.g, Carubv10020143m.g, Carubv10020174m.g, Carubv10020181m.g, Carubv10020184m.g, Carubv10020208m.g, Carubv10020209m.g, Carubv10020211m.g, Carubv10020212m.g, Carubv10020220m.g, Carubv10020257m.g, Carubv10020273m.g, Carubv10020280m.g, Carubv10020300m.g, Carubv10020303m.g, Carubv10020305m.g,
Carubv10020310m.g, Carubv10020377m.g, Carubv10020412m.g, Carubv10020424m.g, Carubv10020461m.g, Carubv10020479m.g, Carubv10020514m.g, Carubv10020520m.g, Carubv10020527m.g, Carubv10020541m.g, Carubv10020556m.g, Carubv10020557m.g, Carubv10020580m.g, Carubv10020582m.g, Carubv10020605m.g, Carubv10020626m.g, Carubv10020627m.g, Carubv10020640m.g, Carubv10020656m.g, Carubv10020661m.g, Carubv10020666m.g, Carubv10020668m.g, Carubv10020675m.g, Carubv10020679m.g, Carubv10020685m.g,
Carubv10020705m.g, Carubv10020735m.g, Carubv10020740m.g, Carubv10020746m.g, Carubv10020770m.g, Carubv10020785m.g, Carubv10020791m.g, Carubv10020821m.g, Carubv10020890m.g, Carubv10020943m.g, Carubv10020950m.g, Carubv10020983m.g, Carubv10021011m.g, Carubv10021026m.g, Carubv10021033m.g, Carubv10021034m.g, Carubv10021078m.g, Carubv10021101m.g, Carubv10021106m.g, Carubv10021114m.g, Carubv10021145m.g, Carubv10021148m.g, Carubv10021167m.g, Carubv10021168m.g, Carubv10021181m.g,
Carubv10021200m.g, Carubv10021221m.g, Carubv10021248m.g, Carubv10021264m.g, Carubv10021269m.g, Carubv10021286m.g, Carubv10021300m.g, Carubv10021305m.g, Carubv10021323m.g, Carubv10021327m.g, Carubv10021331m.g, Carubv10021333m.g, Carubv10021345m.g, Carubv10021349m.g, Carubv10021370m.g, Carubv10021379m.g, Carubv10021383m.g, Carubv10021402m.g, Carubv10021412m.g, Carubv10021440m.g, Carubv10021456m.g, Carubv10021493m.g, Carubv10021500m.g, Carubv10021510m.g, Carubv10021530m.g,
Carubv10021535m.g, Carubv10021559m.g, Carubv10021579m.g, Carubv10021580m.g, Carubv10021650m.g, Carubv10021670m.g, Carubv10021673m.g, Carubv10021675m.g, Carubv10021721m.g, Carubv10021731m.g, Carubv10021770m.g, Carubv10021795m.g, Carubv10021799m.g, Carubv10021807m.g, Carubv10021832m.g, Carubv10021846m.g, Carubv10021851m.g, Carubv10021864m.g, Carubv10021873m.g, Carubv10021891m.g, Carubv10021896m.g, Carubv10021901m.g, Carubv10021929m.g, Carubv10021935m.g, Carubv10021952m.g,
Carubv10021956m.g, Carubv10021963m.g, Carubv10021964m.g, Carubv10021965m.g, Carubv10022027m.g, Carubv10022046m.g, Carubv10022064m.g, Carubv10022077m.g, Carubv10022119m.g, Carubv10022125m.g, Carubv10022126m.g, Carubv10022136m.g, Carubv10022145m.g, Carubv10022155m.g, Carubv10022175m.g, Carubv10022229m.g, Carubv10022264m.g, Carubv10022266m.g, Carubv10022285m.g, Carubv10022303m.g, Carubv10022320m.g, Carubv10022352m.g, Carubv10022353m.g, Carubv10022354m.g, Carubv10022361m.g,
Carubv10022387m.g, Carubv10022393m.g, Carubv10022405m.g, Carubv10022411m.g, Carubv10022428m.g, Carubv10022434m.g, Carubv10022479m.g, Carubv10022503m.g, Carubv10022508m.g, Carubv10022553m.g, Carubv10022560m.g, Carubv10022573m.g, Carubv10022579m.g, Carubv10022617m.g, Carubv10022648m.g, Carubv10022652m.g, Carubv10022669m.g, Carubv10022673m.g, Carubv10022676m.g, Carubv10022706m.g, Carubv10022737m.g, Carubv10022743m.g, Carubv10022752m.g, Carubv10022757m.g, Carubv10022758m.g,
Carubv10022790m.g, Carubv10022793m.g, Carubv10022803m.g, Carubv10022810m.g, Carubv10022823m.g, Carubv10022828m.g, Carubv10022838m.g, Carubv10022841m.g, Carubv10022843m.g, Carubv10022848m.g, Carubv10022864m.g, Carubv10022880m.g, Carubv10022891m.g, Carubv10022896m.g, Carubv10022905m.g, Carubv10022924m.g, Carubv10022932m.g, Carubv10022938m.g, Carubv10022946m.g, Carubv10022981m.g, Carubv10022995m.g, Carubv10023002m.g, Carubv10023018m.g, Carubv10023044m.g, Carubv10023056m.g,
Carubv10023134m.g, Carubv10023140m.g, Carubv10023147m.g, Carubv10023151m.g, Carubv10023155m.g, Carubv10023168m.g, Carubv10023197m.g, Carubv10023213m.g, Carubv10023243m.g, Carubv10023254m.g, Carubv10023281m.g, Carubv10023300m.g, Carubv10023309m.g, Carubv10023326m.g, Carubv10023350m.g, Carubv10023387m.g, Carubv10023408m.g, Carubv10023418m.g, Carubv10023473m.g, Carubv10023494m.g, Carubv10023496m.g, Carubv10023497m.g, Carubv10023503m.g, Carubv10023506m.g, Carubv10023510m.g,
Carubv10023518m.g, Carubv10023550m.g, Carubv10023568m.g, Carubv10023569m.g, Carubv10023582m.g, Carubv10023676m.g, Carubv10023716m.g, Carubv10023742m.g, Carubv10023749m.g, Carubv10023758m.g, Carubv10023794m.g, Carubv10023795m.g, Carubv10023832m.g, Carubv10023842m.g, Carubv10023845m.g, Carubv10023865m.g, Carubv10023866m.g, Carubv10023872m.g, Carubv10023877m.g, Carubv10023887m.g, Carubv10023891m.g, Carubv10023913m.g, Carubv10023920m.g, Carubv10023941m.g, Carubv10023949m.g,
Carubv10023982m.g, Carubv10024010m.g, Carubv10024035m.g, Carubv10024040m.g, Carubv10024042m.g, Carubv10024048m.g, Carubv10024049m.g, Carubv10024080m.g, Carubv10024082m.g, Carubv10024100m.g, Carubv10024146m.g, Carubv10024153m.g, Carubv10024210m.g, Carubv10024214m.g, Carubv10024234m.g, Carubv10024252m.g, Carubv10024267m.g, Carubv10024275m.g, Carubv10024319m.g, Carubv10024335m.g, Carubv10024339m.g, Carubv10024352m.g, Carubv10024367m.g, Carubv10024382m.g, Carubv10024384m.g,
Carubv10024408m.g, Carubv10024416m.g, Carubv10024430m.g, Carubv10024447m.g, Carubv10024451m.g, Carubv10024466m.g, Carubv10024477m.g, Carubv10024482m.g, Carubv10024493m.g, Carubv10024498m.g, Carubv10024513m.g, Carubv10024517m.g, Carubv10024537m.g, Carubv10024552m.g, Carubv10024553m.g, Carubv10024579m.g, Carubv10024591m.g, Carubv10024597m.g, Carubv10024611m.g, Carubv10024614m.g, Carubv10024621m.g, Carubv10024638m.g, Carubv10024643m.g, Carubv10024648m.g, Carubv10024677m.g,
Carubv10024689m.g, Carubv10024696m.g, Carubv10024712m.g, Carubv10024719m.g, Carubv10024726m.g, Carubv10024787m.g, Carubv10024812m.g, Carubv10024829m.g, Carubv10024832m.g, Carubv10024914m.g, Carubv10024919m.g, Carubv10025021m.g, Carubv10025025m.g, Carubv10025027m.g, Carubv10025042m.g, Carubv10025043m.g, Carubv10025055m.g, Carubv10025075m.g, Carubv10025114m.g, Carubv10025115m.g, Carubv10025132m.g, Carubv10025145m.g, Carubv10025150m.g, Carubv10025186m.g, Carubv10025192m.g,
Carubv10025205m.g, Carubv10025224m.g, Carubv10025227m.g, Carubv10025237m.g, Carubv10025244m.g, Carubv10025245m.g, Carubv10025252m.g, Carubv10025262m.g, Carubv10025264m.g, Carubv10025275m.g, Carubv10025291m.g, Carubv10025317m.g, Carubv10025319m.g, Carubv10025320m.g, Carubv10025335m.g, Carubv10025350m.g, Carubv10025373m.g, Carubv10025396m.g, Carubv10025416m.g, Carubv10025429m.g, Carubv10025430m.g, Carubv10025444m.g, Carubv10025454m.g, Carubv10025481m.g, Carubv10025487m.g,
Carubv10025494m.g, Carubv10025521m.g, Carubv10025539m.g, Carubv10025557m.g, Carubv10025568m.g, Carubv10025645m.g, Carubv10025677m.g, Carubv10025699m.g, Carubv10025723m.g, Carubv10025734m.g, Carubv10025736m.g, Carubv10025740m.g, Carubv10025751m.g, Carubv10025758m.g, Carubv10025782m.g, Carubv10025797m.g, Carubv10025811m.g, Carubv10025839m.g, Carubv10025886m.g, Carubv10025887m.g, Carubv10025891m.g, Carubv10025905m.g, Carubv10025913m.g, Carubv10025916m.g, Carubv10025930m.g,
Carubv10025957m.g, Carubv10025960m.g, Carubv10025982m.g, Carubv10026023m.g, Carubv10026039m.g, Carubv10026055m.g, Carubv10026074m.g, Carubv10026093m.g, Carubv10026096m.g, Carubv10026098m.g, Carubv10026125m.g, Carubv10026135m.g, Carubv10026139m.g, Carubv10026159m.g, Carubv10026176m.g, Carubv10026195m.g, Carubv10026198m.g, Carubv10026224m.g, Carubv10026230m.g, Carubv10026231m.g, Carubv10026261m.g, Carubv10026263m.g, Carubv10026270m.g, Carubv10026281m.g, Carubv10026291m.g,
Carubv10026296m.g, Carubv10026298m.g, Carubv10026304m.g, Carubv10026313m.g, Carubv10026338m.g, Carubv10026357m.g, Carubv10026361m.g, Carubv10026362m.g, Carubv10026373m.g, Carubv10026376m.g, Carubv10026382m.g, Carubv10026407m.g, Carubv10026414m.g, Carubv10026436m.g, Carubv10026441m.g, Carubv10026466m.g, Carubv10026467m.g, Carubv10026470m.g, Carubv10026480m.g, Carubv10026496m.g, Carubv10026498m.g, Carubv10026519m.g, Carubv10026522m.g, Carubv10026525m.g, Carubv10026540m.g,
Carubv10026586m.g, Carubv10026617m.g, Carubv10026643m.g, Carubv10026666m.g, Carubv10026671m.g, Carubv10026681m.g, Carubv10026722m.g, Carubv10026725m.g, Carubv10026733m.g, Carubv10026746m.g, Carubv10026750m.g, Carubv10026768m.g, Carubv10026773m.g, Carubv10026792m.g, Carubv10026797m.g, Carubv10026800m.g, Carubv10026814m.g, Carubv10026822m.g, Carubv10026824m.g, Carubv10026836m.g, Carubv10026837m.g, Carubv10026877m.g, Carubv10026892m.g, Carubv10026911m.g, Carubv10026931m.g,
Carubv10026940m.g, Carubv10026957m.g, Carubv10026966m.g, Carubv10026974m.g, Carubv10026979m.g, Carubv10027001m.g, Carubv10027014m.g, Carubv10027027m.g, Carubv10027077m.g, Carubv10027092m.g, Carubv10027107m.g, Carubv10027131m.g, Carubv10027171m.g, Carubv10027181m.g, Carubv10027190m.g, Carubv10027205m.g, Carubv10027208m.g, Carubv10027219m.g, Carubv10027237m.g, Carubv10027240m.g, Carubv10027259m.g, Carubv10027267m.g, Carubv10027272m.g, Carubv10027275m.g, Carubv10027291m.g,
Carubv10027305m.g, Carubv10027323m.g, Carubv10027324m.g, Carubv10027339m.g, Carubv10027347m.g, Carubv10027377m.g, Carubv10027405m.g, Carubv10027407m.g, Carubv10027409m.g, Carubv10027417m.g, Carubv10027430m.g, Carubv10027437m.g, Carubv10027457m.g, Carubv10027475m.g, Carubv10027502m.g, Carubv10027526m.g, Carubv10027532m.g, Carubv10027534m.g, Carubv10027535m.g, Carubv10027544m.g, Carubv10027583m.g, Carubv10027586m.g, Carubv10027596m.g, Carubv10027599m.g, Carubv10027613m.g,
Carubv10027632m.g, Carubv10027639m.g, Carubv10027662m.g, Carubv10027665m.g, Carubv10027689m.g, Carubv10027692m.g, Carubv10027700m.g, Carubv10027708m.g, Carubv10027722m.g, Carubv10027736m.g, Carubv10027750m.g, Carubv10027776m.g, Carubv10027810m.g, Carubv10027822m.g, Carubv10027827m.g, Carubv10027831m.g, Carubv10027842m.g, Carubv10027865m.g, Carubv10027878m.g, Carubv10027891m.g, Carubv10027915m.g, Carubv10027946m.g, Carubv10027951m.g, Carubv10027963m.g, Carubv10027975m.g,
Carubv10027981m.g, Carubv10027998m.g, Carubv10028000m.g, Carubv10028002m.g, Carubv10028012m.g, Carubv10028014m.g, Carubv10028032m.g, Carubv10028041m.g, Carubv10028061m.g, Carubv10028099m.g, Carubv10028102m.g, Carubv10028131m.g, Carubv10028155m.g, Carubv10028161m.g, Carubv10028182m.g, Carubv10028235m.g, Carubv10028282m.g, Carubv10028289m.g, Carubv10028300m.g, Carubv10028311m.g, Carubv10028315m.g, Carubv10028324m.g, Carubv10028326m.g, Carubv10028333m.g, Carubv10028341m.g,
Carubv10028346m.g, Carubv10028369m.g, Carubv10028407m.g, Carubv10028421m.g, Carubv10028424m.g, Carubv10028430m.g, Carubv10028435m.g, Carubv10028457m.g, Carubv10028474m.g, Carubv10028476m.g, Carubv10028483m.g, Carubv10028492m.g, Carubv10028494m.g, Carubv10028524m.g, Carubv10028542m.g, Carubv10028544m.g, Carubv10028554m.g, Carubv10028584m.g, Carubv10028586m.g, Carubv10028608m.g, Carubv10028610m.g, Carubv10028618m.g, Carubv10028624m.g, Carubv10028630m.g, Carubv10028645m.g,
Carubv10028651m.g, Carubv10028657m.g, Carubv10028676m.g, Carubv10028688m.g, Carubv10028696m.g

Regulon: Carubv10013401m.g targets
